maker-scaffold02908-augustus-gene-0.24 targets (part 4 of 6)
Castanea mollissima, PlantRegMap

Genes with the motif in their promoter, continued:
maker-scaffold00158-snap-gene-0.46, maker-scaffold00159-snap-gene-1.23, maker-scaffold00163-augustus-gene-1.30, maker-scaffold00163-augustus-gene-1.31, maker-scaffold00164-snap-gene-1.58, maker-scaffold00167-augustus-gene-0.45, maker-scaffold00168-snap-gene-0.47, maker-scaffold00169-augustus-gene-1.33, maker-scaffold00172-augustus-gene-1.38, maker-scaffold00176-snap-gene-1.25, maker-scaffold00176-snap-gene-1.27, maker-scaffold00181-augustus-gene-0.32, maker-scaffold00181-snap-gene-0.41, maker-scaffold00186-snap-gene-0.41, maker-scaffold00189-augustus-gene-0.41, maker-scaffold00190-snap-gene-1.24, maker-scaffold00191-augustus-gene-1.29, maker-scaffold00198-augustus-gene-0.44, maker-scaffold00198-snap-gene-1.27, maker-scaffold00199-snap-gene-0.30, maker-scaffold00200-snap-gene-1.6, maker-scaffold00203-augustus-gene-1.18, maker-scaffold00204-snap-gene-0.35, maker-scaffold00204-snap-gene-1.20, maker-scaffold00205-snap-gene-0.29,
maker-scaffold00211-augustus-gene-0.40, maker-scaffold00212-snap-gene-1.32, maker-scaffold00215-augustus-gene-0.35, maker-scaffold00217-augustus-gene-0.29, maker-scaffold00221-snap-gene-0.31, maker-scaffold00222-snap-gene-0.58, maker-scaffold00228-snap-gene-0.34, maker-scaffold00229-augustus-gene-0.43, maker-scaffold00229-augustus-gene-0.44, maker-scaffold00236-snap-gene-0.29, maker-scaffold00237-snap-gene-0.37, maker-scaffold00237-snap-gene-0.41, maker-scaffold00239-augustus-gene-1.22, maker-scaffold00247-augustus-gene-1.19, maker-scaffold00248-snap-gene-0.33, maker-scaffold00253-snap-gene-0.42, maker-scaffold00256-augustus-gene-0.32, maker-scaffold00256-snap-gene-1.21, maker-scaffold00263-augustus-gene-0.31, maker-scaffold00265-snap-gene-0.31, maker-scaffold00266-augustus-gene-0.36, maker-scaffold00268-snap-gene-1.17, maker-scaffold00276-augustus-gene-0.41, maker-scaffold00278-augustus-gene-0.34, maker-scaffold00279-snap-gene-0.37,
maker-scaffold00280-snap-gene-0.32, maker-scaffold00289-augustus-gene-0.30, maker-scaffold00289-augustus-gene-0.31, maker-scaffold00295-augustus-gene-0.26, maker-scaffold00297-snap-gene-1.22, maker-scaffold00299-snap-gene-0.37, maker-scaffold00300-snap-gene-1.27, maker-scaffold00302-augustus-gene-0.40, maker-scaffold00304-augustus-gene-0.31, maker-scaffold00305-snap-gene-0.41, maker-scaffold00306-augustus-gene-0.18, maker-scaffold00309-augustus-gene-0.39, maker-scaffold00310-snap-gene-0.49, maker-scaffold00318-augustus-gene-0.31, maker-scaffold00318-snap-gene-1.26, maker-scaffold00319-augustus-gene-0.37, maker-scaffold00321-augustus-gene-1.10, maker-scaffold00323-augustus-gene-0.48, maker-scaffold00323-snap-gene-0.52, maker-scaffold00324-snap-gene-0.45, maker-scaffold00325-snap-gene-0.41, maker-scaffold00331-snap-gene-0.25, maker-scaffold00332-snap-gene-0.49, maker-scaffold00333-snap-gene-0.33, maker-scaffold00348-augustus-gene-1.16,
maker-scaffold00349-snap-gene-1.31, maker-scaffold00350-snap-gene-1.16, maker-scaffold00358-augustus-gene-0.46, maker-scaffold00358-augustus-gene-1.16, maker-scaffold00361-augustus-gene-0.20, maker-scaffold00364-snap-gene-0.57, maker-scaffold00369-snap-gene-0.30, maker-scaffold00371-snap-gene-0.30, maker-scaffold00377-snap-gene-0.35, maker-scaffold00378-augustus-gene-1.21, maker-scaffold00384-snap-gene-0.36, maker-scaffold00386-snap-gene-0.25, maker-scaffold00386-snap-gene-1.17, maker-scaffold00387-augustus-gene-0.24, maker-scaffold00392-snap-gene-0.42, maker-scaffold00393-snap-gene-0.29, maker-scaffold00393-snap-gene-0.32, maker-scaffold00394-augustus-gene-0.35, maker-scaffold00394-augustus-gene-1.26, maker-scaffold00402-snap-gene-1.25, maker-scaffold00412-augustus-gene-1.25, maker-scaffold00413-snap-gene-0.44, maker-scaffold00423-augustus-gene-0.25, maker-scaffold00425-augustus-gene-0.40, maker-scaffold00436-snap-gene-0.42,
maker-scaffold00441-augustus-gene-1.20, maker-scaffold00441-snap-gene-1.21, maker-scaffold00443-augustus-gene-0.21, maker-scaffold00443-snap-gene-1.23, maker-scaffold00445-augustus-gene-0.57, maker-scaffold00452-augustus-gene-1.7, maker-scaffold00458-augustus-gene-0.38, maker-scaffold00462-augustus-gene-1.14, maker-scaffold00466-augustus-gene-1.6, maker-scaffold00476-augustus-gene-0.38, maker-scaffold00476-snap-gene-0.43, maker-scaffold00483-augustus-gene-0.30, maker-scaffold00485-augustus-gene-0.37, maker-scaffold00486-snap-gene-0.46, maker-scaffold00490-snap-gene-0.44, maker-scaffold00491-augustus-gene-1.12, maker-scaffold00493-snap-gene-0.32, maker-scaffold00493-snap-gene-0.33, maker-scaffold00495-augustus-gene-0.36, maker-scaffold00506-snap-gene-0.31, maker-scaffold00508-augustus-gene-0.34, maker-scaffold00508-augustus-gene-0.36, maker-scaffold00508-augustus-gene-1.16, maker-scaffold00511-snap-gene-0.45, maker-scaffold00511-snap-gene-1.11,
maker-scaffold00522-snap-gene-1.14, maker-scaffold00530-snap-gene-0.33, maker-scaffold00548-snap-gene-0.43, maker-scaffold00549-augustus-gene-0.34, maker-scaffold00552-augustus-gene-1.5, maker-scaffold00555-snap-gene-0.40, maker-scaffold00563-augustus-gene-0.20, maker-scaffold00566-snap-gene-0.51, maker-scaffold00569-augustus-gene-0.29, maker-scaffold00570-snap-gene-1.11, maker-scaffold00573-augustus-gene-0.31, maker-scaffold00573-augustus-gene-1.8, maker-scaffold00577-augustus-gene-0.40, maker-scaffold00580-augustus-gene-0.30, maker-scaffold00581-augustus-gene-0.25, maker-scaffold00588-augustus-gene-0.46, maker-scaffold00593-augustus-gene-0.48, maker-scaffold00598-snap-gene-0.53, maker-scaffold00601-augustus-gene-0.24, maker-scaffold00602-augustus-gene-0.54, maker-scaffold00616-snap-gene-0.54, maker-scaffold00618-augustus-gene-0.44, maker-scaffold00621-snap-gene-0.41, maker-scaffold00624-snap-gene-0.39, maker-scaffold00642-augustus-gene-0.52,
maker-scaffold00644-snap-gene-0.53, maker-scaffold00650-augustus-gene-0.34, maker-scaffold00652-augustus-gene-0.34, maker-scaffold00657-snap-gene-0.39, maker-scaffold00661-augustus-gene-0.36, maker-scaffold00671-augustus-gene-0.32, maker-scaffold00672-augustus-gene-0.33, maker-scaffold00676-augustus-gene-0.30, maker-scaffold00676-augustus-gene-0.34, maker-scaffold00676-augustus-gene-0.35, maker-scaffold00679-augustus-gene-0.44, maker-scaffold00681-snap-gene-0.21, maker-scaffold00687-augustus-gene-0.35, maker-scaffold00703-augustus-gene-0.41, maker-scaffold00713-augustus-gene-0.38, maker-scaffold00726-augustus-gene-0.25, maker-scaffold00728-augustus-gene-0.32, maker-scaffold00729-augustus-gene-0.41, maker-scaffold00731-snap-gene-0.27, maker-scaffold00737-augustus-gene-0.36, maker-scaffold00738-augustus-gene-0.29, maker-scaffold00741-augustus-gene-0.34, maker-scaffold00744-augustus-gene-0.57, maker-scaffold00747-snap-gene-0.53, maker-scaffold00751-augustus-gene-0.32,
maker-scaffold00751-snap-gene-0.40, maker-scaffold00760-snap-gene-0.44, maker-scaffold00761-snap-gene-0.53, maker-scaffold00767-snap-gene-0.29, maker-scaffold00773-snap-gene-0.35, maker-scaffold00774-augustus-gene-0.47, maker-scaffold00791-snap-gene-0.38, maker-scaffold00798-augustus-gene-0.49, maker-scaffold00802-snap-gene-0.43, maker-scaffold00805-augustus-gene-0.56, maker-scaffold00805-snap-gene-0.59, maker-scaffold00807-augustus-gene-0.24, maker-scaffold00814-augustus-gene-0.29, maker-scaffold00814-snap-gene-0.39, maker-scaffold00816-augustus-gene-0.43, maker-scaffold00818-augustus-gene-0.55, maker-scaffold00823-augustus-gene-0.46, maker-scaffold00824-augustus-gene-0.20, maker-scaffold00827-snap-gene-0.46, maker-scaffold00828-snap-gene-0.36, maker-scaffold00830-augustus-gene-0.42, maker-scaffold00830-augustus-gene-0.44, maker-scaffold00834-augustus-gene-0.36, maker-scaffold00848-snap-gene-0.40, maker-scaffold00850-snap-gene-0.50,
maker-scaffold00851-augustus-gene-0.46, maker-scaffold00858-snap-gene-0.37, maker-scaffold00859-augustus-gene-0.54, maker-scaffold00862-augustus-gene-0.47, maker-scaffold00866-augustus-gene-0.42, maker-scaffold00870-snap-gene-0.33, maker-scaffold00880-snap-gene-0.43, maker-scaffold00887-augustus-gene-0.40, maker-scaffold00891-augustus-gene-0.33, maker-scaffold00894-augustus-gene-0.35, maker-scaffold00895-augustus-gene-0.32, maker-scaffold00909-snap-gene-0.39, maker-scaffold00916-augustus-gene-0.33, maker-scaffold00923-snap-gene-0.40, maker-scaffold00931-snap-gene-0.47, maker-scaffold00936-snap-gene-0.44, maker-scaffold00940-snap-gene-0.44, maker-scaffold00944-augustus-gene-0.26, maker-scaffold00946-snap-gene-0.50, maker-scaffold00950-augustus-gene-0.28, maker-scaffold00950-augustus-gene-0.30, maker-scaffold00954-snap-gene-0.34, maker-scaffold00959-snap-gene-0.49, maker-scaffold00962-augustus-gene-0.37, maker-scaffold00962-snap-gene-0.44,
maker-scaffold00964-augustus-gene-0.40, maker-scaffold00972-augustus-gene-0.33, maker-scaffold00978-snap-gene-0.46, maker-scaffold00978-snap-gene-0.47, maker-scaffold00979-augustus-gene-0.29, maker-scaffold01008-augustus-gene-0.41, maker-scaffold01013-augustus-gene-0.30, maker-scaffold01014-augustus-gene-0.38, maker-scaffold01014-augustus-gene-0.39, maker-scaffold01015-augustus-gene-0.36, maker-scaffold01016-augustus-gene-0.34, maker-scaffold01024-snap-gene-0.36, maker-scaffold01027-snap-gene-0.46, maker-scaffold01035-snap-gene-0.37, maker-scaffold01038-augustus-gene-0.44, maker-scaffold01040-augustus-gene-0.25, maker-scaffold01043-augustus-gene-0.26, maker-scaffold01047-snap-gene-0.48, maker-scaffold01048-snap-gene-0.31, maker-scaffold01049-augustus-gene-0.37, maker-scaffold01051-snap-gene-0.42, maker-scaffold01054-augustus-gene-0.40, maker-scaffold01056-snap-gene-0.39, maker-scaffold01060-augustus-gene-0.23, maker-scaffold01060-snap-gene-0.29,
maker-scaffold01062-snap-gene-0.41, maker-scaffold01063-snap-gene-0.44, maker-scaffold01067-augustus-gene-0.41, maker-scaffold01074-augustus-gene-0.31, maker-scaffold01076-snap-gene-0.35, maker-scaffold01077-snap-gene-0.36, maker-scaffold01088-augustus-gene-0.29, maker-scaffold01090-snap-gene-0.39, maker-scaffold01092-snap-gene-0.48, maker-scaffold01095-augustus-gene-0.36, maker-scaffold01097-snap-gene-0.45, maker-scaffold01103-snap-gene-0.33, maker-scaffold01106-augustus-gene-0.44, maker-scaffold01110-augustus-gene-0.32, maker-scaffold01125-snap-gene-0.53, maker-scaffold01127-augustus-gene-0.46, maker-scaffold01141-augustus-gene-0.27, maker-scaffold01141-augustus-gene-0.29, maker-scaffold01146-snap-gene-0.45, maker-scaffold01149-augustus-gene-0.49, maker-scaffold01151-augustus-gene-0.29, maker-scaffold01151-snap-gene-0.30, maker-scaffold01153-snap-gene-0.45, maker-scaffold01156-snap-gene-0.31, maker-scaffold01163-augustus-gene-0.28,
maker-scaffold01165-snap-gene-0.33, maker-scaffold01178-augustus-gene-0.35, maker-scaffold01184-snap-gene-0.31, maker-scaffold01188-augustus-gene-0.31, maker-scaffold01190-augustus-gene-0.27, maker-scaffold01192-snap-gene-0.22, maker-scaffold01198-augustus-gene-0.28, maker-scaffold01199-augustus-gene-0.26, maker-scaffold01204-augustus-gene-0.40, maker-scaffold01207-augustus-gene-0.36, maker-scaffold01209-augustus-gene-0.36, maker-scaffold01210-snap-gene-0.42, maker-scaffold01211-snap-gene-0.38, maker-scaffold01216-snap-gene-0.33, maker-scaffold01220-snap-gene-0.24, maker-scaffold01221-augustus-gene-0.22, maker-scaffold01223-snap-gene-0.30, maker-scaffold01228-snap-gene-0.70, maker-scaffold01233-augustus-gene-0.26, maker-scaffold01234-snap-gene-0.37, maker-scaffold01235-snap-gene-0.26, maker-scaffold01238-augustus-gene-0.41, maker-scaffold01241-snap-gene-0.40, maker-scaffold01245-snap-gene-0.39, maker-scaffold01249-snap-gene-0.38,
maker-scaffold01252-snap-gene-0.48, maker-scaffold01255-augustus-gene-0.26, maker-scaffold01255-snap-gene-0.33, maker-scaffold01257-snap-gene-0.31, maker-scaffold01258-snap-gene-0.32, maker-scaffold01259-augustus-gene-0.31, maker-scaffold01259-snap-gene-0.38, maker-scaffold01267-snap-gene-0.38, maker-scaffold01268-snap-gene-0.36, maker-scaffold01270-augustus-gene-0.31, maker-scaffold01271-snap-gene-0.47, maker-scaffold01271-snap-gene-0.51, maker-scaffold01279-snap-gene-0.42, maker-scaffold01286-snap-gene-0.18, maker-scaffold01288-snap-gene-0.33, maker-scaffold01293-augustus-gene-0.31, maker-scaffold01299-snap-gene-0.24, maker-scaffold01300-snap-gene-0.26, maker-scaffold01302-augustus-gene-0.35, maker-scaffold01305-snap-gene-0.23, maker-scaffold01319-snap-gene-0.28, maker-scaffold01320-augustus-gene-0.38, maker-scaffold01329-snap-gene-0.24, maker-scaffold01334-augustus-gene-0.32, maker-scaffold01335-augustus-gene-0.51,
maker-scaffold01337-augustus-gene-0.35, maker-scaffold01338-augustus-gene-0.35, maker-scaffold01338-snap-gene-0.45, maker-scaffold01341-snap-gene-0.53, maker-scaffold01342-augustus-gene-0.30, maker-scaffold01343-augustus-gene-0.30, maker-scaffold01345-snap-gene-0.43, maker-scaffold01350-augustus-gene-0.28, maker-scaffold01361-snap-gene-0.32, maker-scaffold01368-snap-gene-0.32, maker-scaffold01371-snap-gene-0.36, maker-scaffold01371-snap-gene-0.38, maker-scaffold01372-augustus-gene-0.33, maker-scaffold01375-snap-gene-0.39, maker-scaffold01386-augustus-gene-0.42, maker-scaffold01386-snap-gene-0.51, maker-scaffold01391-augustus-gene-0.14, maker-scaffold01393-augustus-gene-0.20, maker-scaffold01395-augustus-gene-0.34, maker-scaffold01395-snap-gene-0.43, maker-scaffold01396-augustus-gene-0.23, maker-scaffold01398-snap-gene-0.37, maker-scaffold01402-snap-gene-0.54, maker-scaffold01408-augustus-gene-0.29, maker-scaffold01409-snap-gene-0.42,
maker-scaffold01411-augustus-gene-0.48, maker-scaffold01411-snap-gene-0.51, maker-scaffold01421-snap-gene-0.33, maker-scaffold01425-augustus-gene-0.43, maker-scaffold01427-snap-gene-0.30, maker-scaffold01427-snap-gene-0.31, maker-scaffold01429-snap-gene-0.17, maker-scaffold01432-snap-gene-0.45, maker-scaffold01437-augustus-gene-0.26, maker-scaffold01447-augustus-gene-0.27, maker-scaffold01448-snap-gene-0.27, maker-scaffold01449-augustus-gene-0.24, maker-scaffold01461-snap-gene-0.28, maker-scaffold01463-snap-gene-0.37, maker-scaffold01464-snap-gene-0.34, maker-scaffold01478-augustus-gene-0.34, maker-scaffold01488-augustus-gene-0.39, maker-scaffold01494-augustus-gene-0.32, maker-scaffold01496-augustus-gene-0.29, maker-scaffold01508-augustus-gene-0.34, maker-scaffold01524-augustus-gene-0.26, maker-scaffold01552-snap-gene-0.34, maker-scaffold01558-snap-gene-0.24, maker-scaffold01564-augustus-gene-0.44, maker-scaffold01567-augustus-gene-0.21,
maker-scaffold01590-snap-gene-0.46, maker-scaffold01597-augustus-gene-0.44, maker-scaffold01598-snap-gene-0.31, maker-scaffold01600-augustus-gene-0.29, maker-scaffold01609-augustus-gene-0.37, maker-scaffold01610-augustus-gene-0.41, maker-scaffold01613-snap-gene-0.43, maker-scaffold01622-snap-gene-0.30, maker-scaffold01624-augustus-gene-0.30, maker-scaffold01633-augustus-gene-0.20, maker-scaffold01645-augustus-gene-0.32, maker-scaffold01645-snap-gene-0.37, maker-scaffold01650-augustus-gene-0.26, maker-scaffold01651-snap-gene-0.37, maker-scaffold01652-snap-gene-0.30, maker-scaffold01653-augustus-gene-0.32, maker-scaffold01658-augustus-gene-0.29, maker-scaffold01658-snap-gene-0.30, maker-scaffold01660-augustus-gene-0.27, maker-scaffold01664-snap-gene-0.33, maker-scaffold01674-augustus-gene-0.30, maker-scaffold01680-snap-gene-0.33, maker-scaffold01681-augustus-gene-0.18, maker-scaffold01684-snap-gene-0.33, maker-scaffold01685-snap-gene-0.41,
maker-scaffold01685-snap-gene-0.42, maker-scaffold01692-snap-gene-0.26, maker-scaffold01704-augustus-gene-0.26, maker-scaffold01712-snap-gene-0.23, maker-scaffold01718-augustus-gene-0.32, maker-scaffold01718-snap-gene-0.38, maker-scaffold01727-augustus-gene-0.34, maker-scaffold01730-augustus-gene-0.34, maker-scaffold01738-augustus-gene-0.31, maker-scaffold01746-augustus-gene-0.17, maker-scaffold01750-augustus-gene-0.33, maker-scaffold01751-snap-gene-0.22, maker-scaffold01756-augustus-gene-0.23, maker-scaffold01758-snap-gene-0.33, maker-scaffold01766-augustus-gene-0.13, maker-scaffold01768-augustus-gene-0.34, maker-scaffold01768-snap-gene-0.37, maker-scaffold01768-snap-gene-0.40, maker-scaffold01776-snap-gene-0.27, maker-scaffold01795-snap-gene-0.38, maker-scaffold01799-augustus-gene-0.30, maker-scaffold01802-augustus-gene-0.21, maker-scaffold01809-augustus-gene-0.16, maker-scaffold01814-snap-gene-0.34, maker-scaffold01817-snap-gene-0.41,
maker-scaffold01818-snap-gene-0.28, maker-scaffold01828-augustus-gene-0.22, maker-scaffold01846-snap-gene-0.50, maker-scaffold01856-augustus-gene-0.26, maker-scaffold01858-snap-gene-0.36, maker-scaffold01859-augustus-gene-0.27, maker-scaffold01868-augustus-gene-0.12, maker-scaffold01868-augustus-gene-0.14, maker-scaffold01877-snap-gene-0.19, maker-scaffold01881-augustus-gene-0.28, maker-scaffold01887-augustus-gene-0.23, maker-scaffold01890-augustus-gene-0.37, maker-scaffold01896-augustus-gene-0.20, maker-scaffold01903-snap-gene-0.26, maker-scaffold01915-snap-gene-0.31, maker-scaffold01917-augustus-gene-0.26, maker-scaffold01921-augustus-gene-0.26, maker-scaffold01931-augustus-gene-0.28, maker-scaffold01943-augustus-gene-0.30, maker-scaffold01945-augustus-gene-0.30, maker-scaffold01946-snap-gene-0.43, maker-scaffold01951-augustus-gene-0.37, maker-scaffold01951-snap-gene-0.45, maker-scaffold01953-snap-gene-0.34, maker-scaffold01954-snap-gene-0.29,
maker-scaffold01959-snap-gene-0.25, maker-scaffold01965-snap-gene-0.31, maker-scaffold01966-snap-gene-0.34, maker-scaffold01976-augustus-gene-0.34, maker-scaffold01978-snap-gene-0.26, maker-scaffold01978-snap-gene-0.27, maker-scaffold01978-snap-gene-0.28, maker-scaffold01979-snap-gene-0.17, maker-scaffold01991-augustus-gene-0.15, maker-scaffold01997-augustus-gene-0.17, maker-scaffold02037-snap-gene-0.20, maker-scaffold02038-augustus-gene-0.22, maker-scaffold02041-snap-gene-0.40, maker-scaffold02047-snap-gene-0.24, maker-scaffold02052-snap-gene-0.25, maker-scaffold02055-snap-gene-0.23, maker-scaffold02070-snap-gene-0.34, maker-scaffold02071-augustus-gene-0.30, maker-scaffold02076-augustus-gene-0.24, maker-scaffold02076-augustus-gene-0.25, maker-scaffold02081-augustus-gene-0.36, maker-scaffold02084-augustus-gene-0.25, maker-scaffold02099-augustus-gene-0.29, maker-scaffold02106-augustus-gene-0.35, maker-scaffold02112-snap-gene-0.22,
maker-scaffold02123-augustus-gene-0.28, maker-scaffold02123-snap-gene-0.29, maker-scaffold02137-augustus-gene-0.19, maker-scaffold02139-augustus-gene-0.24, maker-scaffold02141-augustus-gene-0.25, maker-scaffold02143-augustus-gene-0.28, maker-scaffold02148-augustus-gene-0.31, maker-scaffold02149-snap-gene-0.34, maker-scaffold02154-augustus-gene-0.21, maker-scaffold02159-snap-gene-0.33, maker-scaffold02172-augustus-gene-0.34, maker-scaffold02203-augustus-gene-0.24, maker-scaffold02204-augustus-gene-0.34, maker-scaffold02204-snap-gene-0.35, maker-scaffold02210-augustus-gene-0.24, maker-scaffold02214-augustus-gene-0.15, maker-scaffold02219-augustus-gene-0.26, maker-scaffold02235-augustus-gene-0.18, maker-scaffold02243-augustus-gene-0.31, maker-scaffold02250-snap-gene-0.24, maker-scaffold02259-augustus-gene-0.17, maker-scaffold02266-augustus-gene-0.22, maker-scaffold02267-augustus-gene-0.32, maker-scaffold02289-augustus-gene-0.26, maker-scaffold02294-augustus-gene-0.23,
maker-scaffold02295-snap-gene-0.24, maker-scaffold02303-augustus-gene-0.25, maker-scaffold02316-augustus-gene-0.30, maker-scaffold02319-augustus-gene-0.29, maker-scaffold02320-augustus-gene-0.27, maker-scaffold02324-snap-gene-0.38, maker-scaffold02332-snap-gene-0.37, maker-scaffold02338-augustus-gene-0.25, maker-scaffold02346-snap-gene-0.21, maker-scaffold02362-augustus-gene-0.27, maker-scaffold02365-snap-gene-0.18, maker-scaffold02367-augustus-gene-0.18, maker-scaffold02372-snap-gene-0.43, maker-scaffold02381-snap-gene-0.25, maker-scaffold02381-snap-gene-0.26, maker-scaffold02397-snap-gene-0.29, maker-scaffold02400-augustus-gene-0.9, maker-scaffold02405-snap-gene-0.22, maker-scaffold02406-snap-gene-0.26, maker-scaffold02408-augustus-gene-0.25, maker-scaffold02418-augustus-gene-0.23, maker-scaffold02424-snap-gene-0.19, maker-scaffold02431-snap-gene-0.27, maker-scaffold02432-snap-gene-0.33, maker-scaffold02433-augustus-gene-0.7,
maker-scaffold02436-augustus-gene-0.22, maker-scaffold02437-snap-gene-0.46, maker-scaffold02441-snap-gene-0.18, maker-scaffold02442-snap-gene-0.23, maker-scaffold02443-augustus-gene-0.21, maker-scaffold02448-snap-gene-0.25, maker-scaffold02463-augustus-gene-0.31, maker-scaffold02471-augustus-gene-0.27, maker-scaffold02474-augustus-gene-0.29, maker-scaffold02487-augustus-gene-0.19, maker-scaffold02490-augustus-gene-0.41, maker-scaffold02505-snap-gene-0.22, maker-scaffold02506-snap-gene-0.19, maker-scaffold02516-snap-gene-0.21, maker-scaffold02520-snap-gene-0.25, maker-scaffold02524-augustus-gene-0.17, maker-scaffold02528-snap-gene-0.33, maker-scaffold02533-snap-gene-0.32, maker-scaffold02535-snap-gene-0.28, maker-scaffold02543-snap-gene-0.32, maker-scaffold02544-snap-gene-0.22, maker-scaffold02549-augustus-gene-0.29, maker-scaffold02552-augustus-gene-0.14, maker-scaffold02554-snap-gene-0.30, maker-scaffold02555-snap-gene-0.31,
maker-scaffold02557-snap-gene-0.13, maker-scaffold02558-snap-gene-0.26, maker-scaffold02559-augustus-gene-0.27, maker-scaffold02581-augustus-gene-0.30, maker-scaffold02583-augustus-gene-0.32, maker-scaffold02586-snap-gene-0.28, maker-scaffold02591-snap-gene-0.30, maker-scaffold02595-augustus-gene-0.25, maker-scaffold02615-snap-gene-0.33, maker-scaffold02621-augustus-gene-0.19, maker-scaffold02629-snap-gene-0.16, maker-scaffold02631-snap-gene-0.28, maker-scaffold02644-augustus-gene-0.33, maker-scaffold02644-augustus-gene-0.35, maker-scaffold02651-snap-gene-0.26, maker-scaffold02655-snap-gene-0.27, maker-scaffold02655-snap-gene-0.28, maker-scaffold02673-augustus-gene-0.21, maker-scaffold02675-snap-gene-0.18, maker-scaffold02679-augustus-gene-0.27, maker-scaffold02685-augustus-gene-0.24, maker-scaffold02686-augustus-gene-0.27, maker-scaffold02692-augustus-gene-0.20, maker-scaffold02698-augustus-gene-0.21, maker-scaffold02701-snap-gene-0.25,
maker-scaffold02707-augustus-gene-0.21, maker-scaffold02718-augustus-gene-0.12, maker-scaffold02731-augustus-gene-0.20, maker-scaffold02732-snap-gene-0.20, maker-scaffold02742-augustus-gene-0.18, maker-scaffold02742-augustus-gene-0.19, maker-scaffold02753-augustus-gene-0.25, maker-scaffold02753-augustus-gene-0.26, maker-scaffold02770-augustus-gene-0.19, maker-scaffold02770-snap-gene-0.21, maker-scaffold02772-snap-gene-0.26, maker-scaffold02778-augustus-gene-0.16, maker-scaffold02779-augustus-gene-0.16, maker-scaffold02784-augustus-gene-0.30, maker-scaffold02792-snap-gene-0.20, maker-scaffold02802-augustus-gene-0.18, maker-scaffold02813-augustus-gene-0.15, maker-scaffold02837-augustus-gene-0.27, maker-scaffold02837-augustus-gene-0.28, maker-scaffold02839-augustus-gene-0.19, maker-scaffold02841-snap-gene-0.29, maker-scaffold02844-snap-gene-0.19, maker-scaffold02847-augustus-gene-0.20, maker-scaffold02853-augustus-gene-0.29, maker-scaffold02874-snap-gene-0.14,
maker-scaffold02895-augustus-gene-0.24, maker-scaffold02895-augustus-gene-0.26, maker-scaffold02900-snap-gene-0.25, maker-scaffold02914-augustus-gene-0.14, maker-scaffold02934-augustus-gene-0.36, maker-scaffold02939-augustus-gene-0.16, maker-scaffold02939-snap-gene-0.22, maker-scaffold02941-snap-gene-0.19, maker-scaffold02961-snap-gene-0.25, maker-scaffold02971-augustus-gene-0.16, maker-scaffold02977-augustus-gene-0.30, maker-scaffold02978-augustus-gene-0.25, maker-scaffold02981-snap-gene-0.26, maker-scaffold02991-snap-gene-0.31, maker-scaffold02999-augustus-gene-0.25, maker-scaffold03009-augustus-gene-0.11, maker-scaffold03013-snap-gene-0.23, maker-scaffold03015-snap-gene-0.25, maker-scaffold03017-snap-gene-0.18, maker-scaffold03017-snap-gene-0.19, maker-scaffold03024-snap-gene-0.23, maker-scaffold03031-snap-gene-0.22, maker-scaffold03037-augustus-gene-0.30, maker-scaffold03046-snap-gene-0.16, maker-scaffold03051-snap-gene-0.19,
maker-scaffold03056-snap-gene-0.18, maker-scaffold03064-augustus-gene-0.22, maker-scaffold03080-augustus-gene-0.18, maker-scaffold03081-snap-gene-0.17, maker-scaffold03097-snap-gene-0.29, maker-scaffold03102-augustus-gene-0.19, maker-scaffold03107-augustus-gene-0.21, maker-scaffold03116-snap-gene-0.21, maker-scaffold03122-snap-gene-0.21, maker-scaffold03134-snap-gene-0.16, maker-scaffold03142-snap-gene-0.20, maker-scaffold03143-augustus-gene-0.26, maker-scaffold03144-snap-gene-0.35, maker-scaffold03165-snap-gene-0.21, maker-scaffold03169-snap-gene-0.32, maker-scaffold03171-snap-gene-0.24, maker-scaffold03173-augustus-gene-0.17, maker-scaffold03176-augustus-gene-0.12, maker-scaffold03181-snap-gene-0.24, maker-scaffold03209-snap-gene-0.22, maker-scaffold03213-snap-gene-0.20, maker-scaffold03228-augustus-gene-0.20, maker-scaffold03228-snap-gene-0.26, maker-scaffold03240-snap-gene-0.23, maker-scaffold03257-augustus-gene-0.20
